Proteasomal Pup-dependent pathway in Streptomyces harbinensis

Class: Protein degradation. Proteins placed by automatic annotation (unreviewed entries).

Other members. Genes: prcB (SAMN05444716_102286, A0A1I6QTB6), pup (SAMN05444716_102285, A0A1I6QTC9), prcA (SAMN05444716_102287, A0A1I6QTH5), pafA (SAMN05444716_102290, A0A1I6QTQ0)
